Protein biosynthesis > translation elongation > eEF2 mRNA-translocation factor activity > regulatory eEF2 diphthamide-modification > diphthamide biosynthesis chaperone (DPH3)
Anthoceros agrestis, MapMan bin assignment (PLAZA 5.0)

Identifier: 17.5.2.2.3
Parent bin: Protein biosynthesis > translation elongation > eEF2 mRNA-translocation factor activity > regulatory eEF2 diphthamide-modification

Genes assigned to this bin (1):
- AagrBONN_evm.TU.Sc2ySwM_344.2826
